Exchange and demand reactions in Turneriella parva DSM 21527
Subsystem of EMBL GEMs Turneriella parva DSM 21527, a genome-scale metabolic model of Turneriella parva DSM 21527. It holds 134 reactions.

Boundary reactions, extracellular space, both ways: D-Glucose; H2O; H+; 2-Phosphoglycolate; L-Leucine; 3-Oxoadipate; 4-Hydroxybenzaldehyde; Chloride; Dextrin; L-Arabinose; L Arabinitol; Acetaldehyde; Acetate; Choline; Phosphate; Ammonium; 2-Oxoglutarate; L-Malate; D-Alanyl-D-alanine; D-Alanine; Maltotriose; N-Acetyl-D-glucosamine(anhydrous)N-Acetylmuramic acid; Fe3+; Ornithine; Arsenite; Arsenate; Potassium; L-Proline; Cellobiose; Methanol; Alpha Methyl D glucoside; Beta Methylglucoside; Butanesulfonate; Butyrate (n-C4:0); Benzaldehyde; Benzoate; Calcium; Choline sulfate; Citrate; Magnesium; Mn2+; Co2+; Zinc; Succinate; Formate; Oxalate; CO2; Cu2+; Cu+; O2; Cytidine; Diacetyl; Decanoate (n-C10:0); Deoxycytidine; D-Lactate; Dimethyl sulfide; Dimethyl sulfoxide; Hexadecanoate (n-C16:0); Octadecanoate (n-C18:0); Tetradecanoate (n-C14:0); Ethanolamine; Ethanol; H2; Fe2+; D-Fructose; Fumarate; Sn-Glycero-3-phosphoethanolamine; D-Galactose; Galactomannan(n=4 repeat units mannose, alpha-1,4 man); Galactomannan (n=600 repeat units mannose, alpha-1,4 man); Galactomannan(n=6 repeat units mannose, alpha-1,4 man); Reduced glutathione; D-Glucuronate; D-Glyceraldehyde; Glycine betaine; Glycolate; Glycerol; 4-Amino-4-deoxy-L-arabinose modified core oligosaccharide lipid A (G. metallireducens, variant 2); Oxidized glutathione; Hydrogen peroxide; Guanine; Hydrogen sulfide; Hexanesulfonate; 4-Hydroxyphenylacetate; Hypoxanthine; Taurine; L-Isoleucine; Myo-Inositol; KDO(2)-lipid IV(A); Lactose; KDO(2)-lipid (A); L-Lactate; Maltoheptaose; Melibiose; Molybdate; Undecaprenyl diphosphate; NMN; Nitrite; N Ribosylnicotinamide C11H15N2O5; Nitrate; Nitric oxide; Uridine; Undecaprenyl diphosphate galactose-rhamnose-mannose-abequose-acetyl; Octanoate (n-C8:0); (R)-Pantothenate; Propionate (n-C3:0); 1-Propanol; Putrescine; Pullulan (n=1200 repeat units, alpha-1,4 and alph-1,6 bounds); Pyridoxine; Pyruvate; Sulfate; L-Valine; Spermidine; Urea; D-Sorbitol; Shikimate; Sulfite; Sulfur; Sucrose; D-tartrate; Thymidine; Toluene; Trehalose; Thiosulfate; Undecaprenyl phosphate; D-Xylose.
Boundary reactions, cytosol, leaves the system: 2-Octaprenyl-6-hydroxyphenol; P-Cresol; 4-Hydroxy-benzyl alcohol; 5'-deoxyribose; Heme O; Molybdate; Siroheme.